7-cyano-7-deazaguanine biosynthesis in Xenorhabdus stockiae

Class: Purine metabolism. Proteins placed by automatic annotation (unreviewed entries).

Member: 6-carboxytetrahydropterin synthase (EC 4.1.2.50). Genes: Xsto_00257 (A0A2D0KVI1)
  7,8-dihydroneopterin 3'-triphosphate + H2O = 6-carboxy-5,6,7,8-tetrahydropterin + triphosphate + acetaldehyde + 2 H(+) [RHEA:27966]
Member: 7-carboxy-7-deazaguanine synthase (EC 4.3.99.3). Genes: queE (Xsto_00256, A0A2D0KVX2)
  6-carboxy-5,6,7,8-tetrahydropterin + H(+) = 7-carboxy-7-carbaguanine + NH4(+) [RHEA:27974]
Member: 7-cyano-7-deazaguanine synthase (EC 6.3.4.20). Genes: queC (Xsto_00349, A0A2D0KVJ4)
  7-carboxy-7-carbaguanine + NH4(+) + 2 ATP = 7-cyano-7-carbaguanine + 2 AMP + 2 diphosphate + 2 H(+) [RHEA:27982]
